Carotenoid biosynthesis - Purpureocillium takamizusanense
KEGG pathway ptkz00906
Organism: Purpureocillium takamizusanense (Eukaryotes > Fungi > Ascomycetes > Sordariomycetes)
The steps and any description are KEGG's general ones. This genome's genes are matched to them by orthology.
Class: Metabolism > Metabolism of terpenoids and polyketides

Neurosporaxanthin biosynthesis, fungi, lycopene => neurosporaxanthin (module M01042, partly present)
1) Lycopene => 3,4-Dehydrolycopene. Reaction R07518. No gene is listed for this step.
2) 3,4-Dehydrolycopene => Torulene. Reaction R10508. No gene is listed for this step.
3) Torulene => 4'-Apo-beta,psi-caroten-4'-al. Torulene + Oxygen <=> 4'-Apo-beta,psi-caroten-4'-al + 3-Methyl-2-butenal (R09782, EC 1.13.11.59). Catalysed by torulene dioxygenase: JDV02_002040.
4) 4'-Apo-beta,psi-caroten-4'-al => Neurosporaxanthin. 4'-Apo-beta,psi-caroten-4'-al + NAD+ + H2O <=> Neurosporaxanthin + NADH + H+ (R09783, EC 1.2.1.82). Catalysed by beta-apo-4'-carotenal oxygenase: HFD1 (JDV02_006758).
